glycerol degradation I

Organism: Oryza nivara
Source: OnivaraCyc enzyme list, placed on PMN pathways by enzyme name (computationally predicted pathway/genome database)

Reaction steps:
1. glycerol [out] => glycerol [in] (TRANS-RXN-131; location: inner membrane (sensu Gram-negative Bacteria))
   no enzyme is linked to this step in the database
2. glycerol + ATP => H+ + sn-glycerol 3-phosphate + ADP (EC 2.7.1.30; GLYCEROL-KIN-RXN)
   enzyme: glycerol kinase, encoded by ONIVA04G25830
3. an electron-transfer quinone + sn-glycerol 3-phosphate [in] => an electron-transfer quinol + glycerone phosphate [in] (EC 1.1.5.3; RXN-15745; location: inner membrane (sensu Gram-negative Bacteria))
   no enzyme is linked to this step in the database

Genes (1): ONIVA04G25830

Identifier: PWY-4261
Pathway class: Glycerol Degradation
Linked pathways: glycerone phosphate -> gluconeogenesis I -> Glycolysis
Evidence in the reference record: experimental

Summary (from the reference record of this pathway):
In higher plants, the primary seed storage reserve is triacylglycerol. During seed germination, triacylglycerol is broken down to fatty acids and glycerol. Fatty acids are converted to sucrose via glyoxylate cycle to support seedling growth. Radio tracer experiments have also demonstrated that glycerol can be converted to sucrose as well. The contribution of carbon stored as glycerol is relatively small, being estimated of 5% of the total carbon. Two possible routes of glycerol catabolism have been proposed. In the first pathway, glycerol is phosphorylated to glycerol-3-phosphate by glycerol kinase, and then converted to dihydroxyacetone phosphate by glycerol-3-phosphate dehydrogenase. In the second pathway, glycerol is coverted to dihydroxyacetone by NAD-dependent glycerol dehydrogenase, and then phosphorylated to dihydroxyacetone phosphate by dihydroxyacetone kinase. The assertion of the first pathway, not the second pathway, in plants is supported by the following evidence: glycerol kinase and glycerol-3-phosphate dehydrogenase activities are detected in germinating seeds, whereas NAD-dependent glycerol dehydrogenase activity is not; the highest expression of the glycerol kinase and the FAD-dependent glycerol-3-phosphate dehydrogenase genes are detected during seed germination; the glycerol kinase mutant, gli1, of Arabidopsis is disrupted in glycerol catabolism and accumulates glycerol. It is worth noting that, in addition to the mitochondrial FAD-dependent glycerol-3-phosphate dehydrogenase, plants also have cytosolic and plastidial NAD-dependent glycerol-3-phosphate dehydrogenase that can convert glycerol-3-phosphate to dihydroxyacetone phosphate. But the NAD-dependent glycerol-3-phosphate dehydrogenase is unlikely to be involved in glycerol degradation since the equilibrium constant favors the synthesis of glycerol-3-phosphate. The product of glycerol degradation, dihydroxyacetone phosphate, can be converted to sugars via gluconeogenesis.
